Oxidative phosphorylation in Coniochaeta pulveracea

Class: Energy metabolism. Proteins placed by automatic annotation (unreviewed entries).

Other members. Genes: COX6 (DL546_002236, A0A420XYW7), COX13 (DL546_003431, A0A420Y2A6), DL546_002578 (A0A420YHJ2), DL546_008144 (A0A420YNQ6)
